One subsystem of EMBL GEMs Fodinicurvata sediminis DSM 21159, a genome-scale metabolic model of Fodinicurvata sediminis DSM 21159: 18 reactions and 18 genes.
The model file names no subsystems; reactions are grouped by the subsystem or pathway that their identifiers have in BiGG, VMH, KEGG or MetaCyc, so a group may be only a fragment of its pathway.

1. Homoserine O trans acetylase, EC 2.3.1.31
   Acetyl-CoA + L-Homoserine ⇌ Coenzyme A + O Acetyl L homoserine  (cytosol)
   Genes: WP_022727290.1 or (WP_022728077.1 and WP_022728078.1)

2. O acetylhomoserine  thiol  lyase, EC 2.5.1.49
   Hydrogen sulfide + O Acetyl L homoserine → Acetate + H+ + L-Homocysteine  (cytosol)
   Genes: WP_022727290.1 or WP_022729529.1

3. Adenosylhomocysteinase, EC 3.3.1.1
   S-Adenosyl-L-homocysteine + H2O ⇌ Adenosine + L-Homocysteine  (cytosol)
   Genes: WP_022728103.1 or WP_022729531.1

4. Methionine synthase, EC 2.1.1.13
   5-Methyltetrahydrofolate + L-Homocysteine → H+ + L-Methionine + 5,6,7,8-Tetrahydrofolate  (cytosol)
   Genes: WP_022728108.1 or WP_022729028.1 or WP_081649753.1

5. Methionine adenosyltransferase, EC 2.5.1.6
   ATP + H2O + L-Methionine → S-Adenosyl-L-methionine + Phosphate + Diphosphate  (cytosol)
   Genes: WP_022727724.1 or WP_022729532.1

6. Cytosine 5 methyltransferase, EC 2.1.1.37
   S-Adenosyl-L-methionine + Cytosine ⇌ S-Adenosyl-L-homocysteine + H+ + 5-Methylcytosine  (cytosol)

7. Methionine g lyase, EC 4.4.1.11
   H2O + L-Methionine → 2-Oxobutanoate + Ammonium + Methanethiol  (cytosol)
   Genes: WP_022729234.1

8. Methionine oxidation (spontaneous)
   Hydrogen peroxide + L-Methionine → H2O + L-Methionine Sulfoxide  (cytosol)
   Genes: none (spontaneous)

9. L-methionine-S-oxide reductase, EC 1.8.4.14
   L-Methionine Sulfoxide + Reduced thioredoxin → H2O + L-Methionine + Oxidized thioredoxin  (cytosol)
   Genes: (WP_022727770.1 and WP_022727984.1) or (WP_022727984.1 and WP_026989195.1)

10. Methionine oxidation 2 (spontaneous)
   Hydrogen peroxide + L-Methionine → H2O + L-methionine-R-sulfoxide  (cytosol)
   Genes: none (spontaneous)

11. L-methionine-R-sulfoxide reductase, EC 1.8.4.14
   L-methionine-R-sulfoxide + Reduced thioredoxin → H2O + L-Methionine + Oxidized thioredoxin  (cytosol)
   Genes: (WP_022727770.1 and WP_022728197.1) or (WP_022728197.1 and WP_026989195.1)

12. METS, EC 2.1.1.13
   5-Methyltetrahydrofolate + L-Homocysteine → L-Methionine + 5,6,7,8-Tetrahydrofolate  (cytosol)
   Genes: WP_022729028.1

13. Metb1, EC 2.5.1.48
   L-Cysteine + O Acetyl L homoserine → Acetate + L-Cystathionine + H+  (cytosol)
   Genes: WP_022729529.1

14. Cystathionine b-lyase, EC 4.4.1.8
   L-Cystathionine + H2O → L-Homocysteine + Ammonium + Pyruvate  (cytosol)
   Genes: WP_022727035.1 or WP_022727290.1

15. Homoserine O-succinyltransferase, EC 2.3.1.46
   L-Homoserine + Succinyl-CoA → Coenzyme A + O-Succinyl-L-homoserine  (cytosol)

16. O-succinylhomoserine lyase (L-cysteine), EC 2.5.1.48
   L-Cysteine + O-Succinyl-L-homoserine → L-Cystathionine + H+ + Succinate  (cytosol)
   Genes: WP_022727290.1 or WP_022729529.1 or (WP_022727832.1 and WP_022729529.1)

17. O-succinylhomoserine lyase (H2S), EC 2.5.1.48
   Hydrogen sulfide + O-Succinyl-L-homoserine → H+ + L-Homocysteine + Succinate  (cytosol)
   Genes: WP_022727290.1 or WP_022729529.1

18. O succinylhomoserine lyase  elimination   reversible, EC 4.2.99.9
   H2O + O-Succinyl-L-homoserine → 2-Oxobutanoate + H+ + Ammonium + Succinate  (cytosol)
   Genes: WP_022729529.1 or (WP_022727832.1 and WP_022729529.1)

Subsystem: Methionine Metabolism